MapMan bin: RNA processing > organelle machinery > post-transcriptional gene expression regulation > plastidial mRNA processing factor (SOT5)
Species: Elaeis guineensis
Database: MapMan bin assignment (PLAZA 5.0)
Identifier: 16.11.5.10
Parent bin: RNA processing > organelle machinery > post-transcriptional gene expression regulation

Genes assigned to this bin (1):
- p5.00_sc00022_p0017
